Path2Models BMID000000140971: Various types of N-glycan biosynthesis
Organism: Neurospora crassa (strain ATCC 24698 / 74-OR23-1A / CBS 708.71 / DSM 1257 / FGSC 987)
13 reactions and 18 genes.
The model assigns no subsystems; reactions are grouped by the KEGG pathway of their KEGG reaction, so a group may be only a fragment of its pathway. Arrows are two-way because the pipeline did not curate directions.

1. R05982_c (MNXR16406_i), EC 3.2.1.113
   4 H2O + MNXM6479 ⇌ 4 D-mannopyranose + MNXM9328  (intracellular)
   Genes: gh47-3 or gh47-6 or gh47-1 or gh47-5

2. alpha 1,2-mannosyloligosaccharide alpha-D-mannohydrolase (MNXR16845_i), EC 3.2.1.113
   H2O + MNXM6479 ⇌ D-mannopyranose + MNXM7899  (intracellular)
   Genes: gh47-3 or gh47-6 or gh47-1 or gh47-5

3. MNXR60861_i, EC 2.4.1.232
   MNXM13328 + GDP(2-) ⇌ MNXM7899 + GDP-alpha-D-mannose  (intracellular)
   Genes: och-1

4. glycosyl transferase family 1 protein (MNXR60021_i), EC 2.4.1.131
   GDP-alpha-D-mannose + MNXM9326 ⇌ GDP(2-) + (alpha-D-Mannosyl)4-beta-D-mannosyl-diacetylchitobiosyldiphosphodolichol  (intracellular)
   Genes: NCU06779

5. R06258_c (MNXR36296_i), EC 2.4.1.258
   Dolichyl phosphate + MNXM9262 ⇌ Dolichyl phosphate D-mannose + (alpha-D-Mannosyl)4-beta-D-mannosyl-diacetylchitobiosyldiphosphodolichol  (intracellular)
   Genes: NCU06552

6. MNXR36298_i, EC 2.4.1.260
   Dolichyl phosphate + MNXM9273 ⇌ Dolichyl phosphate D-mannose + MNXM9265  (intracellular)
   Genes: NCU07472

7. R06261_c (MNXR36299_i), EC 2.4.1.261
   Dolichyl phosphate D-mannose + MNXM9273 ⇌ (alpha-D-Mannosyl)8-beta-D-mannosyl-diacetylchitobiosyldiphosphodolichol + Dolichyl phosphate  (intracellular)
   Genes: NCU04454

8. GDPmannose:glycolipid 1,3-alpha-D-mannosyltransferase (MNXR59757_i), EC 2.4.1.132
   GDP(2-) + alpha-D-Mannosyl-beta-D-mannosyl-diacetylchitobiosyldiphosphodolichol ⇌ beta-D-Mannosyldiacetylchitobiosyldiphosphodolichol + GDP-alpha-D-mannose  (intracellular)
   Genes: cot-5

9. GDPmannose:chitobiosyldiphosphodolichol beta-D-mannosyltransferase (MNXR59659_i), EC 2.4.1.142
   GDP(2-) + beta-D-Mannosyldiacetylchitobiosyldiphosphodolichol ⇌ N,N'-Diacetylchitobiosyldiphosphodolichol + GDP-alpha-D-mannose  (intracellular)
   Genes: NCU07261

10. UDP-N-acetyl-D-glucosamine:N-acetyl-D-glucosaminyl diphosphodolichol N-acetyl-D-glucosaminyltransferase (MNXR59657_i), EC 2.4.1.141
   H(+) + UDP + N,N'-Diacetylchitobiosyldiphosphodolichol ⇌ UDP-N-acetyl-alpha-D-glucosamine(2-) + N-Acetyl-D-glucosaminyldiphosphodolichol  (intracellular)
   Genes: NCU03344

11. GDP-mannose:glycolipid 1,2-alpha-D-mannosyltransferase (MNXR60020_i), EC 2.4.1.131
   GDP-alpha-D-mannose + MNXM9296 ⇌ GDP(2-) + MNXM9326  (intracellular)
   Genes: NCU06779

12. GDP-D-mannose:D-Man-alpha-(1->3)-D-Man-beta-(1->4)-D-GlcNAc-beta-(1->4)-D-GlcNAc-diphosphodolichol alpha-6-mannosyltransferase (MNXR60052_i), EC 2.4.1.257
   GDP(2-) + MNXM9296 ⇌ alpha-D-Mannosyl-beta-D-mannosyl-diacetylchitobiosyldiphosphodolichol + GDP-alpha-D-mannose  (intracellular)
   Genes: cot-5

13. R05976_c (MNXR36248_i), EC 2.4.99.18
   Dolichyl diphosphate + MNXM9288 ⇌ Protein asparagine + MNXM9308  (intracellular)
   Genes: ti or NCU00669 or NCU02541 or NCU03995 or NCU09216 or NCU11248